A KEGG organism pathway
Organism: Labeo rohita (rohu) (Eukaryotes > Animals > Fishes > Cypriniformes)
Genes are placed on KEGG's reference pathway by orthology. The organism may not use every step.

## Interactions and regulation (reference wiring, genes placed by orthology)
  cdh31/127157561 [CDH1] activates ctnnb1/127181728 [CTNNB1].
  ctnnb1/127181728 [CTNNB1] is linked to ctnna2/ctnna1 and arhgap10 (relation type not given).
  arhgap10 activates actb1/actb2.
  cbl ubiquitinates met.
  met phosphorylates gab1.
  gab1 activates pik3r1 group (pik3r1, pik3r3b, pik3r2, pik3cd, pik3ca, pik3cb, zgc:158659) and crkl/crk.
  pik3r1 group activates cdc42l2/cdc42/cdc42l.
  cdc42l2/cdc42/cdc42l activates wasla/waslb.
  wasla/waslb activates actr2b group (actr2b, actr2a, actr3b, actr3, arpc5b, arpc5lb, arpc5la, arpc5a, arpc4, arpc4l, arpc3, arpc1a, arpc1b, arpc2, zgc:101810, zgc:86896).
  actr2b group activates actb1/actb2.
  crkl/crk activates dock1.
  dock1 activates rac1b group (rac1b, rac1a, 127158366 [RAC1], 127164254 [RAC1], 127168243 [RAC1], 127178200 [RAC1]).
  rac1b group activates wasf1/wasf2.
  wasf1/wasf2 activates actr2b group.
  src activates hcls1/127180652 [CTTN] and ptk2ab/ptk2aa.
  hcls1/127180652 [CTTN] activates dnm1b group (dnm1b, dnm1a, dnm3b, dnm3a, dnm2b, dnm2a).
  ptk2ab/ptk2aa activates bcar1.
  bcar1 phosphorylates pxna/pxnb.
  pxna/pxnb activates actb1/actb2.
  fn1a activates itga5/itgb1a/127175891 [ITGB1].
  itga5/itgb1a/127175891 [ITGB1] activates ilk.
  ilk phosphorylates pxna/pxnb.
  127180789 [ARHGEF26] activates rhogb group (rhogb, rhogc, rhogd, rhoga).
  rhogb group activates elmo1 group (elmo1, elmo2, elmo3, si:dkey-56f14.7).
  elmo1 group activates dock1.
  rhoac group (rhoac, rhoca, rhoaa, rhoab, 127157396 [RHOA]) activates actb1/actb2.
  vclb/vcla activates actb1/actb2.

## Genes
  pik3cd (127154480): phosphatidylinositol 4,5-bisphosphate 3-kinase catalytic subunit delta isoform [K00922; EC 2.7.1.153]
  zgc:158659 (127162255): phosphatidylinositol 4,5-bisphosphate 3-kinase catalytic subunit alpha isoform [K00922; EC 2.7.1.153]
  pik3ca (127172737): phosphatidylinositol 4,5-bisphosphate 3-kinase catalytic subunit alpha isoform [K00922; EC 2.7.1.153]
  pik3cb (127177108): LOW QUALITY PROTEIN: phosphatidylinositol 4,5-bisphosphate 3-kinase catalytic subunit beta isoform [K00922; EC 2.7.1.153]
  dnm1b (127165284): dynamin-1 isoform X1 [K01528; EC 3.6.5.5]
  dnm1a (127166065): dynamin-1a isoform X1 [K01528; EC 3.6.5.5]
  dnm3b (127173135): dynamin-3 isoform X1 [K01528; EC 3.6.5.5]
  dnm3a (127183183): dynamin 1/3 [K01528; EC 3.6.5.5]
  ctnnb1 (127178294): catenin beta-1 isoform X1 [K02105]
  127181728: catenin beta-1 [K02105]
  pik3r1 (127164849): LOW QUALITY PROTEIN: phosphatidylinositol 3-kinase regulatory subunit alpha [K02649]
  pik3r3b (127166520): phosphoinositide-3-kinase, regulatory subunit 3b (gamma) isoform X1 [K02649]
  pik3r2 (127176088): phosphatidylinositol 3-kinase regulatory subunit beta [K02649]
  127158366: ras-related C3 botulinum toxin substrate 1 [K04392]
  rac1b (127162984): ras-related C3 botulinum toxin substrate 1b [K04392]
  127164254: ras-related C3 botulinum toxin substrate 1 [K04392]
  127168243: ras-related C3 botulinum toxin substrate 1-like [K04392]
  rac1a (127174083): ras-related C3 botulinum toxin substrate 1 [K04392]
  127178200: ras-related C3 botulinum toxin substrate 1-like [K04392]
  cdc42l2 (127154286): cell division cycle 42 like 2 [K04393]
  cdc42 (127173196): cell division control protein 42 homolog isoform X1 [K04393]
  cdc42l (127178154): cell division cycle 42, like [K04393]
  crkl (127152559): crk-like protein [K04438]
  crk (127177264): adapter molecule crk [K04438]
  rhoac (127154872): rho-related GTP-binding protein RhoA-C [K04513]
  127157396: rho-related GTP-binding protein RhoA-B-like isoform X1 [K04513]
  rhoca (127166810): ras homolog family member Ca [K04513]
  rhoaa (127169411): rho-related GTP-binding protein RhoA-A [K04513]
  rhoab (127169606): rho-related GTP-binding protein RhoA-B [K04513]
  clta (127169370): clathrin light chain A isoform X1 [K04644]
  cltb (127176223): clathrin light chain B isoform X1 [K04645]
  cltcl1 (127169710): clathrin heavy chain 1 isoform X1 [K04646]
  cltca (127171628): clathrin, heavy chain a (Hc) isoform X1 [K04646]
  cltcb (127176971): clathrin, heavy chain b (Hc) isoform X1 [K04646]
  cbl (127177006): E3 ubiquitin-protein ligase CBL isoform X1 [K04707; EC 2.3.2.27]
  met (127157122): hepatocyte growth factor receptor isoform X1 [K05099; EC 2.7.10.1]
  127157561: LOW QUALITY PROTEIN: B-cadherin-like [K05689]
  cdh31 (127167674): B-cadherin [K05689]
  ctnna2 (127163675): catenin alpha-2 isoform X1 [K05691]
  ctnna1 (127175875): catenin alpha-1 [K05691]
  actb1 (127157202): actin, cytoplasmic 1 [K05692]
  actb2 (127158359): actin, cytoplasmic 2 [K05692]
  vclb (127173669): vinculin b [K05700]
  vcla (127174878): vinculin a isoform X1 [K05700]
  src (127154786): proto-oncogene tyrosine-protein kinase Src isoform X1 [K05704; EC 2.7.10.2]
  fn1a (127170881): LOW QUALITY PROTEIN: fibronectin 1a [K05717]
  itgb1a (127155652): integrin beta-1a isoform X1 [K05719]
  127175891: integrin beta-1 isoform X1 [K05719]
  ptk2ab (127178815): focal adhesion kinase 1 isoform X1 [K05725; EC 2.7.10.2]
  ptk2aa (127181451): protein tyrosine kinase 2aa isoform X1 [K05725; EC 2.7.10.2]
  bcar1 (127180490): LOW QUALITY PROTEIN: breast cancer anti-estrogen resistance protein 1 [K05726]
  wasf2 (127182149): wiskott-Aldrich syndrome protein family member 2 [K05748]
  wasf1 (127182622): actin-binding protein WASF1 isoform X1 [K05753]
  arpc5b (127151794): actin-related protein 2/3 complex subunit 5b [K05754]
  arpc5lb (127165620): actin related protein 2/3 complex, subunit 5-like, b isoform X1 [K05754]
  arpc5la (127170279): actin related protein 2/3 complex, subunit 5-like, a [K05754]
  arpc5a (127179829): actin-related protein 2/3 complex subunit 5a [K05754]
  arpc4 (127167186): actin-related protein 2/3 complex subunit 4 [K05755]
  arpc4l (127173336): actin related protein 2/3 complex, subunit 4, like [K05755]
  arpc3 (127152653): actin-related protein 2/3 complex subunit 3 [K05756]
  zgc:86896 (127156406): actin-related protein 2/3 complex subunit 1A-A [K05757]
  arpc1a (127162688): actin-related protein 2/3 complex subunit 1A [K05757]
  arpc1b (127162689): actin-related protein 2/3 complex subunit 1B [K05757]
  arpc2 (127171178): actin-related protein 2/3 complex subunit 2 [K05758]
  pxna (127165514): paxillin [K05760]
  pxnb (127170116): NAC-alpha domain-containing protein 1 isoform X1 [K05760]
  hcls1 (127163987): LOW QUALITY PROTEIN: src substrate protein p85-like [K06106]
  127180652: src substrate cortactin [K06106]
  ilk (127172189): integrin-linked protein kinase [K06272; EC 2.7.11.1]
  cav1 (127157123): caveolin-1 [K06278]
  shc1 (127178036): SHC-transforming protein 1 isoform X1 [K06279]
  itga5 (127154577): integrin alpha-5 [K06484]
  rhogb (127152491): ras homolog family member Gb [K07863]
  rhogc (127165987): ras homolog gene family, member Gc [K07863]
  rhogd (127175862): ras homolog gene family, member Gd [K07863]
  rhoga (127177769): ras homolog family member Ga [K07863]
  gab1 (127168560): GRB2-associated-binding protein 1 isoform X1 [K09593]
  si:dkey-56f14.7 (127178150): engulfment and cell motility protein 1 [K12366]
  elmo1 (127181589): engulfment and cell motility protein 1 [K12366]
  cav4b (127154980): caveolin-2 [K12958]
  cav2 (127157124): caveolin-2 [K12958]
  127166884: caveolin-2-like [K12958]
  cav4a (127173361): caveolin-2 [K12958]
  cav3 (127166885): caveolin-3 [K12959]
  dock1 (127173764): dedicator of cytokinesis protein 1 isoform X1 [K13708]
  mad2l2 (127169824): mitotic spindle assembly checkpoint protein MAD2B [K13728]
  arhgap10 (127169736): rho GTPase-activating protein 10 isoform X1 [K13736]
  cd2ap (127182980): CD2-associated protein [K13738]
  127180789: rho guanine nucleotide exchange factor 26 isoform X1 [K13744]
  septin9a (127158090): LOW QUALITY PROTEIN: septin 9a [K16938]
  septin3 (127165539): neuronal-specific septin-3 isoform X1 [K16938]
  septin9b (127166660): septin 9b isoform X1 [K16938]
  septin8a (127152373): septin-8-A isoform X1 [K16939]
  septin8b (127176006): septin-8-B isoform X1 [K16939]
  septin6 (127176114): septin-6 isoform X1 [K16939]
  zgc:63587 (127170129): septin-2 [K16942]
  septin2 (127179463): septin-2 isoform X1 [K16942]
  zgc:101810 (127168026): actin-related protein 2 [K17260]
  actr2b (127174872): actin-related protein 2-B [K17260]
  actr2a (127183134): actin-related protein 2-A [K17260]
  shc2 (127153208): SHC-transforming protein 2 isoform X1 [K17447]
  shc3 (127152212): SHC-transforming protein 3 [K17448]
  actr3b (127155699): actin-related protein 3B isoform X1 [K18584]
  actr3 (127157239): actin-related protein 3 [K18584]
  elmo2 (127173177): engulfment and cell motility protein 2 [K18985]
  elmo3 (127156962): engulfment and cell motility protein 3 [K19241]
  dnm2b (127154785): LOW QUALITY PROTEIN: dynamin-2 [K23484; EC 3.6.5.5]
  dnm2a (127163564): dynamin-3 isoform X1 [K23484; EC 3.6.5.5]
  wasla (127156491): WASP like actin nucleation promoting factor a isoform X1 [K23612]
  waslb (127164375): WASP like actin nucleation promoting factor b isoform X1 [K23612]

The pathway described above: Bacterial invasion of epithelial cells - Labeo rohita (rohu)
KEGG pathway lroh05100
Class: Human Diseases > Infectious disease: bacterial

Many pathogenic bacteria can invade phagocytic and non-phagocytic cells and colonize them intracellularly, then become disseminated to other cells. Invasive bacteria induce their own uptake by non-phagocytic host cells (e.g. epithelial cells) using two mechanisms referred to as zipper model and trigger model. Listeria, Staphylococcus, Streptococcus, and Yersinia are examples of bacteria that enter using the zipper model. These bacteria express proteins on their surfaces that interact with cellular receptors, initiating signalling cascades that result in close apposition of the cellular membrane around the entering bacteria. Shigella and Salmonella are the examples of bacteria entering cells using the trigger model. These bacteria use type III secretion systems to inject protein effectors that interact with the actin cytoskeleton.
